ecModel_batch (Yeast-Species-GEMs, ec_Saccharomyces_eubayanus_GEM): Reactions with no subsystem (part 4 of 18)
Organism: Saccharomyces eubayanus
3295 reactions and 574 genes.

567. "3-O-alpha-D-Galactosyl-1D-myo-inositol galactohydrolase;1-alpha-D-Galactosyl-myo-inositol galactohydrolase" (reversible) (No1) (r_5070_REVNo1)
   D-galactose + myo-inositol + 9.7125e-07 prot_I2G7P0 => H2O + alpha-D-galactosyl-(1->3)-1D-myo-inositol  (cytoplasm)
   Genes: I2G7P0_SACEU

568. "3-O-alpha-D-Galactosyl-1D-myo-inositol galactohydrolase;1-alpha-D-Galactosyl-myo-inositol galactohydrolase" (No1) (r_5070No1)
   H2O + alpha-D-galactosyl-(1->3)-1D-myo-inositol + 9.7125e-07 prot_I2G7P0 => D-galactose + myo-inositol  (cytoplasm)
   Genes: I2G7P0_SACEU

569. Probable metabolite transport protein YBR241C (r_4169)
   D-galactose [cytoplasm] => D-galactose [vacuole]
   Genes: YBR241C [A0A0L8RN13_SACEU] or VPS73 [A0A0L8RJR4_SACEU]

570. Probable metabolite transport protein YBR241C (reversible) (r_4169_REV)
   D-galactose [vacuole] => D-galactose [cytoplasm]
   Genes: YBR241C [A0A0L8RN13_SACEU] or VPS73 [A0A0L8RJR4_SACEU]

571. iron (II) transport (r_1178)
   iron(2+) [extracellular] => iron(2+) [cytoplasm]
   Genes: FET4 [A0A0L8RDZ7_SACEU] or FET3 [A0A0L8RKW2_SACEU]

572. L-cystine transport (r_1193)
   H+ [vacuole] + L-cystine [vacuole] => H+ [cytoplasm] + L-cystine [cytoplasm]
   Genes: ERS1 [Saccharomyces_eubayanus@Seq_4955]

573. L-lactate transport (r_1207)
   (S)-lactate [extracellular] + H+ [extracellular] => (S)-lactate [cytoplasm] + H+ [cytoplasm]
   Genes: JEN1 [A0A0L8RFB6_SACEU]

574. N,N'-diformyldityrosine transport (r_1228)
   N,N'-diformyldityrosine [cytoplasm] => N,N'-diformyldityrosine [extracellular]
   Genes: DTR1 [A0A0L8RM02_SACEU]

575. NAD transport (r_1229)
   NAD [cytoplasm] => NAD [mitochondrion]
   Genes: YEA6 [YEL006W] or YIA6 [A0A0L8RKG2_SACEU]

576. NAD transport (r_1230)
   dAMP [mitochondrion] + NAD [cytoplasm] => dAMP [cytoplasm] + NAD [mitochondrion]
   Genes: YIA6 [A0A0L8RKG2_SACEU]

577. NAD transport (r_1231)
   AMP [mitochondrion] + NAD [cytoplasm] => AMP [cytoplasm] + NAD [mitochondrion]
   Genes: YIA6 [A0A0L8RKG2_SACEU]

578. NAD transport (r_1232)
   dGMP [mitochondrion] + NAD [cytoplasm] => dGMP [cytoplasm] + NAD [mitochondrion]
   Genes: YIA6 [A0A0L8RKG2_SACEU]

579. ornithine transport (r_1237)
   H+ [cytoplasm] + ornithine [mitochondrion] => H+ [mitochondrion] + ornithine [cytoplasm]
   Genes: ORT1 [A0A0L8RB37_SACEU]

580. orntithine transport (reversible) (r_1238_REV)
   H+ [cytoplasm] + ornithine [cytoplasm] => H+ [extracellular] + ornithine [extracellular]
   Genes: CAN1 [YEL063C] or GAP1 [YKR039W]

581. orntithine transport (r_1238)
   H+ [extracellular] + ornithine [extracellular] => H+ [cytoplasm] + ornithine [cytoplasm]
   Genes: CAN1 [YEL063C] or GAP1 [YKR039W]

582. phosphate transport (r_1244)
   H+ [extracellular] + phosphate [extracellular] => H+ [cytoplasm] + phosphate [cytoplasm]
   Genes: PHO89 [A0A0L8RM56_SACEU] or PHO87 [A0A0L8RDA1_SACEU] or PHO90 [YJL198W] or PHO84 [A0A0L8RCZ5_SACEU] or PHO91 [YNR013C]

583. phosphate transport (r_1245)
   H+ [cytoplasm] + phosphate [cytoplasm] => H+ [mitochondrion] + phosphate [mitochondrion]
   Genes: PIC2 [A0A0L8RKX4_SACEU] or MIR1 [A0A0L8RGW8_SACEU]

584. S-adenosyl-L-methionine transport (r_1255)
   H+ [extracellular] + S-adenosyl-L-methionine [extracellular] => H+ [cytoplasm] + S-adenosyl-L-methionine [cytoplasm]
   Genes: SAM3 [YPL274W]

585. S-methylmethionine permease (r_1257)
   H+ [extracellular] + S-methyl-L-methionine [extracellular] => H+ [cytoplasm] + S-methyl-L-methionine [cytoplasm]
   Genes: MMP1 [YLL061W]

586. sodium proton antiporter (r_1258)
   H+ [extracellular] + sodium [cytoplasm] => H+ [cytoplasm] + sodium [extracellular]
   Genes: NHX1 [A0A0L8RPN7_SACEU] or NHA1 [A0A0L8REI2_SACEU]

587. sulfate uniport (r_1266)
   sulphate [extracellular] => sulphate [cytoplasm]
   Genes: SUL1 [YBR294W] or SUL2 [A0A0L8RMS3_SACEU]

588. thiamine transport (r_1270)
   H+ [extracellular] + thiamine [extracellular] => H+ [cytoplasm] + thiamine [cytoplasm]
   Genes: A0A0L8RF22_SACEU or THI7 [YLR237W] or NRT1 [YOR071C] or THI72 [A0A0L8RF16_SACEU]

589. thiaminase (r_2065)
   H2O + thiamine => 4-amino-5-hydroxymethyl-2-methylpyrimidine + 5-(2-hydroxyethyl)-4-methylthiazole + H+  (cytoplasm)

590. UDPgalactose transport (r_1271)
   UDP-D-galactose [cytoplasm] => UDP-D-galactose [Golgi]
   Genes: HUT1 [A0A0L8R9F3_SACEU]

591. uracil transport (r_1272)
   H+ [extracellular] + uracil [extracellular] => H+ [cytoplasm] + uracil [cytoplasm]
   Genes: FUR4 [YBR021W]

592. yUMP synthetase (r_1095), EC 5.4.99.-, 5.4.99.25, 5.4.99.44, 5.4.99.45
   ribose-5-phosphate + uracil => H2O + pseudouridine 5'-phosphate  (cytoplasm)
   Genes: DEG1 [A0A0L8RKG6_SACEU] or PUS4 [A0A0L8RCF5_SACEU] or PUS1 [A0A0L8R9M2_SACEU]

593. yUMP synthetase (reversible) (r_1095_REV), EC 5.4.99.-, 5.4.99.25, 5.4.99.44, 5.4.99.45
   H2O + pseudouridine 5'-phosphate => ribose-5-phosphate + uracil  (cytoplasm)
   Genes: DEG1 [A0A0L8RKG6_SACEU] or PUS4 [A0A0L8RCF5_SACEU] or PUS1 [A0A0L8R9M2_SACEU]

594. pyrimidine-nucleoside phosphorylase (uracil) (reversible) (r_2031_REV)
   alpha-D-ribose 1-phosphate(2-) + uracil => phosphate + uridine  (cytoplasm)

595. pyrimidine-nucleoside phosphorylase (uracil) (r_2031)
   phosphate + uridine => alpha-D-ribose 1-phosphate(2-) + uracil  (cytoplasm)

596. uridine transport (r_1274)
   H+ [extracellular] + uridine [extracellular] => H+ [cytoplasm] + uridine [cytoplasm]
   Genes: FUI1 [A0A0L8RHK0_SACEU]

597. UTP transport (r_1275)
   FMN [mitochondrion] + H+ [cytoplasm] + UMP [mitochondrion] + UTP [cytoplasm] => FMN [cytoplasm] + H+ [mitochondrion] + UMP [cytoplasm] + UTP [mitochondrion]
   Genes: RIM2 [A0A0L8RM25_SACEU]

598. UTP/UMP antiport (r_1276)
   2 H+ [cytoplasm] + UMP [mitochondrion] + UTP [cytoplasm] => 2 H+ [mitochondrion] + UMP [cytoplasm] + UTP [mitochondrion]
   Genes: RIM2 [A0A0L8RM25_SACEU]

599. water diffusion (r_1277)
   H2O [extracellular] => H2O [cytoplasm]
   Genes: AQY1 [A0A0L8RE80_SACEU]

600. 4-amino-5-hydroxymethyl-2-methylpyrimidine synthetase (r_1603)
   5'-phosphoribosyl-5-aminoimidazole + 2 H+ => 4-amino-5-hydroxymethyl-2-methylpyrimidine + glycolaldehyde + phosphate  (cytoplasm)
   Genes: THI5 [YFL058W]

601. 5'-nucleotidase (AMP) (r_1613)
   AMP + H2O => adenosine + phosphate  (cytoplasm)

602. acetylcarnitine transport (r_1638)
   O-acetylcarnitine [peroxisome] => O-acetylcarnitine [cytoplasm]

603. carnithine-acetylcarnithine carrier (r_1120)
   (R)-carnitine [mitochondrion] + O-acetylcarnitine [cytoplasm] => (R)-carnitine [cytoplasm] + O-acetylcarnitine [mitochondrion]
   Genes: CRC1 [A0A0L8RAX5_SACEU]

604. carnitine transport (r_1673)
   (R)-carnitine [cytoplasm] => (R)-carnitine [peroxisome]

605. carnitine-acetylcarnitine carrier (r_1674)
   (R)-carnitine [cytoplasm] + O-acetylcarnitine [peroxisome] => (R)-carnitine [peroxisome] + O-acetylcarnitine [cytoplasm]

606. O-acetylcarnintine transport into mitochondria (r_1976)
   O-acetylcarnitine [cytoplasm] => O-acetylcarnitine [mitochondrion]
   Genes: CRC1 [A0A0L8RAX5_SACEU]

607. L-carnitine transport (reversible) (r_1191_REV)
   (R)-carnitine [cytoplasm] => (R)-carnitine [extracellular]
   Genes: AGP2 [A0A0L8RMR4_SACEU]

608. L-carnitine transport (r_1191)
   (R)-carnitine [extracellular] => (R)-carnitine [cytoplasm]
   Genes: AGP2 [A0A0L8RMR4_SACEU]

609. ADP transport (r_1644)
   ADP [cytoplasm] => ADP [nucleus]

610. ADP transport (r_1645)
   ADP [cytoplasm] => ADP [endoplasmic reticulum]

611. AMP transport (r_1656)
   AMP [nucleus] => AMP [cytoplasm]

612. ATP diffusion (r_1660)
   ATP [cytoplasm] => ATP [nucleus]

613. ATP transport (r_1661)
   ATP [cytoplasm] => ATP [endoplasmic reticulum]

614. bicarbonate formation (r_1664)
   CO2 + H2O => bicarbonate + H+  (mitochondrion)

615. bicarbonate formation (reversible) (r_1664_REV)
   bicarbonate + H+ => CO2 + H2O  (mitochondrion)

616. bicarbonate formation (r_1665)
   CO2 + H2O => bicarbonate + H+  (nucleus)

617. bicarbonate formation (reversible) (r_1665_REV)
   bicarbonate + H+ => CO2 + H2O  (nucleus)

618. bicarbonate transport (reversible) (r_1669_REV)
   bicarbonate [nucleus] => bicarbonate [cytoplasm]

619. bicarbonate transport (r_1669)
   bicarbonate [cytoplasm] => bicarbonate [nucleus]

620. ATP:L-threonyl,bicarbonate adenylyltransferase (No1) (r_4247No1)
   ATP + bicarbonate + L-threonine + 1.3617e-06 prot_A0A0L8RJ42 => diphosphate + H2O + L-Threonylcarbamoyladenylate  (cytoplasm)
   Genes: SUA5 [A0A0L8RJ42_SACEU]

621. bicarbonate formation (reversible) (No1) (r_1667_REVNo1)
   bicarbonate + H+ + 1.382e-10 prot_A0A0L8RCE9 => CO2 + H2O  (cytoplasm)
   Genes: NCE103 [A0A0L8RCE9_SACEU]

622. bicarbonate formation (r_1668)
   CO2 + H2O => bicarbonate + H+  (extracellular)

623. bicarbonate formation (reversible) (r_1668_REV)
   bicarbonate + H+ => CO2 + H2O  (extracellular)

624. chorismate pyruvate lyase (r_1685)
   chorismate => 4-hydroxybenzoate + pyruvate  (cytoplasm)

625. CMP nucleosidase (r_1690)
   CMP + H2O => cytosine + ribose-5-phosphate  (cytoplasm)

626. CO2 transport (r_1691)
   CO2 [cytoplasm] => CO2 [endoplasmic reticulum]

627. CO2 transport (r_1694)
   CO2 [nucleus] => CO2 [cytoplasm]

628. CO2 transport (r_1695)
   CO2 [cytoplasm] => CO2 [peroxisome]

629. CO2 transport (r_1696)
   CO2 [cytoplasm] => CO2 [mitochondrion]

630. CO2 transport (r_1697)
   CO2 [cytoplasm] => CO2 [extracellular]

631. coenzyme A transport (r_1698)
   CoA [cytoplasm] => CoA [endoplasmic reticulum]

632. coenzyme A transport (r_1699)
   CoA [cytoplasm] => CoA [nucleus]

633. coenzyme A transport (r_1700)
   CoA [peroxisome] => CoA [cytoplasm]

634. cytidylate kinase (CMP) (r_1703)
   ATP + CMP => ADP + CDP  (cytoplasm)

635. CDP transport (r_1675)
   CDP [cytoplasm] => CDP [nucleus]

636. CDP transport (reversible) (r_1675_REV)
   CDP [nucleus] => CDP [cytoplasm]

637. CDP transport, cytoplasm-ER membrane (r_3539)
   CDP [cytoplasm] => CDP [endoplasmic reticulum membrane]

638. CDP transport, cytoplasm-ER membrane (reversible) (r_3539_REV)
   CDP [endoplasmic reticulum membrane] => CDP [cytoplasm]

639. ATP deamination (r_1722)
   ATP + H+ + H2O => ammonium + ITP  (cytoplasm)

640. ADP deamination (r_1724)
   ADP + H+ + H2O => ammonium + IDP  (cytoplasm)

641. deoxyadenosine transport (r_1728)
   2'-deoxyadenosine [extracellular] => 2'-deoxyadenosine [cytoplasm]

642. deoxycytidine transport (r_1731)
   deoxycytidine [extracellular] => deoxycytidine [cytoplasm]

643. deoxyguanosine transport (r_1732)
   2'-deoxyguanosine [extracellular] => 2'-deoxyguanosine [cytoplasm]

644. deoxyinosine transport (r_1733)
   2'-deoxyinosine [extracellular] => 2'-deoxyinosine [cytoplasm]

645. deoxyuridine transport (r_1735)
   2'-deoxyuridine [extracellular] => 2'-deoxyuridine [cytoplasm]
   Genes: FUI1 [A0A0L8RHK0_SACEU]

646. deoxyuridine kinase (ATP:deoxyuridine) (r_1734)
   2'-deoxyuridine + ATP => ADP + dUMP + H+  (cytoplasm)

647. 5'-nucleotidase (dUMP) (r_1618)
   dUMP + H2O => 2'-deoxyuridine + phosphate  (cytoplasm)

648. dUMP transport (r_1752)
   dUMP [cytoplasm] => dUMP [nucleus]

649. dUMP transport (reversible) (r_1752_REV)
   dUMP [nucleus] => dUMP [cytoplasm]

650. dephospho-CoA kinase (r_1736)
   3'-dephospho-CoA + ATP => ADP + CoA + H+  (cytoplasm)

651. dihydroneopterin triphosphate pyrophosphatase (r_1744)
   7,8-dihydroneopterin 3'-triphosphate + H2O => 7,8-dihydroneopterin 3'-phosphate + diphosphate + H+  (cytoplasm)

652. dihydroneopterin monophosphate dephosphorylase (No1) (r_0348No1)
   7,8-dihydroneopterin 3'-phosphate + H2O + 7.2527e-08 prot_A0A0L8RL88 => 7,8-dihydroneopterin + phosphate  (cytoplasm)
   Genes: GET3 [A0A0L8RL88_SACEU]

653. dhnpt transport (r_1738)
   7,8-dihydroneopterin [cytoplasm] => 7,8-dihydroneopterin [mitochondrion]

654. dhnpt transport (reversible) (r_1738_REV)
   7,8-dihydroneopterin [mitochondrion] => 7,8-dihydroneopterin [cytoplasm]

655. diphosphate transport (r_1747)
   diphosphate [cytoplasm] => diphosphate [peroxisome]

656. FMN adenylyltransferase (r_1790)
   ATP + FMN + H+ => diphosphate + FAD  (mitochondrion)
   Genes: FAD1 [A0A0L8RME0_SACEU]

657. formate transport (r_1794)
   formate [mitochondrion] => formate [cytoplasm]

658. formate transport (reversible) (r_1795_REV)
   formate [cytoplasm] => formate [extracellular]
   Genes: AQR1 [A0A0L8RCH2_SACEU]

659. formate transport (r_1795)
   formate [extracellular] => formate [cytoplasm]
   Genes: AQR1 [A0A0L8RCH2_SACEU]

660. fructose-1-phosphate kinase (r_1797)
   ATP + D-fructose 1-phosphate => ADP + D-fructose 1,6-bisphosphate + H+  (cytoplasm)

661. GDP transport (r_1801)
   GDP [Golgi] => GDP [cytoplasm]

662. GDP transport (r_1802)
   GDP [cytoplasm] => GDP [nucleus]

663. guanosine transport (r_1823)
   guanosine [extracellular] => guanosine [cytoplasm]

664. H+ diffusion (r_1824)
   H+ [extracellular] => H+ [cytoplasm]

665. H+ diffusion (r_1825)
   H+ [cytoplasm] => H+ [endoplasmic reticulum]

666. H+ diffusion (r_1826)
   H+ [cytoplasm] => H+ [Golgi]

667. H+ diffusion (r_1827)
   H+ [cytoplasm] => H+ [lipid particle]

668. H+ diffusion (r_1829)
   H+ [cytoplasm] => H+ [nucleus]

669. H+ diffusion (r_1830)
   H+ [cytoplasm] => H+ [peroxisome]

670. H+ diffusion (r_1831)
   H+ [cytoplasm] => H+ [vacuole]

671. hydrogen peroxide transport (r_1839)
   hydrogen peroxide [cytoplasm] => hydrogen peroxide [nucleus]

672. inosine transport (r_1848)
   inosine [extracellular] => inosine [cytoplasm]

673. insosine kinase (r_1850)
   ATP + inosine => ADP + H+ + IMP  (cytoplasm)

674. L-1-pyrroline-3-hydroxy-5-carboxylate spontaneous conversion to L-4-hydroxyglutamate semialdehyde (r_1871)
   1-pyrroline-3-hydroxy-5-carboxylic acid + H+ + H2O => L-4-hydroxyglutamic semialdehyde  (mitochondrion)

675. L-2-amino-3-oxobutanoate decarboxylation (spontaneous) (r_1872)
   H+ + L-2-amino-3-oxobutanoate => aminoacetone + CO2  (cytoplasm)

676. Aminoacetone:oxygen oxidoreductase(deaminating)(flavin-containing) (r_0200)
   aminoacetone + H2O + oxygen => ammonium + hydrogen peroxide + methylglyoxal  (cytoplasm)

677. L-carnitine transport (r_1882)
   (R)-carnitine [mitochondrion] => (R)-carnitine [cytoplasm]
   Genes: CRC1 [A0A0L8RAX5_SACEU]

678. L-isoleucine transport (r_1898)
   L-isoleucine [mitochondrion] => L-isoleucine [cytoplasm]

679. L-isoleucine transport (r_1203)
   H+ [vacuole] + L-isoleucine [cytoplasm] => H+ [cytoplasm] + L-isoleucine [vacuole]
   Genes: AVT1 [A0A0L8RGM6_SACEU]

680. L-isoleucine transport (reversible) (r_1205_REV)
   H+ [cytoplasm] + L-isoleucine [cytoplasm] => H+ [extracellular] + L-isoleucine [extracellular]
   Genes: BAP2 [YBR068C] or TAT1 [YBR069C] or AGP1 [YCL025C] or BAP3 [YDR046C] or GAP1 [YKR039W]

681. L-isoleucine transport (r_1205)
   H+ [extracellular] + L-isoleucine [extracellular] => H+ [cytoplasm] + L-isoleucine [cytoplasm]
   Genes: BAP2 [YBR068C] or TAT1 [YBR069C] or AGP1 [YCL025C] or BAP3 [YDR046C] or GAP1 [YKR039W]

682. NADPH transport (r_1964)
   NADPH [cytoplasm] => NADPH [endoplasmic reticulum]

683. NH3 transport (r_1965)
   ammonium [cytoplasm] => ammonium [mitochondrion]

684. NMN transport (r_1972)
   NMN [extracellular] => NMN [cytoplasm]

685. NMN transport (r_1970)
   NMN [cytoplasm] => NMN [nucleus]

686. NMN transport (reversible) (r_1970_REV)
   NMN [nucleus] => NMN [cytoplasm]

687. NMN transport (r_1971)
   NMN [cytoplasm] => NMN [peroxisome]

688. NMN transport (reversible) (r_1971_REV)
   NMN [peroxisome] => NMN [cytoplasm]

689. O2 transport (r_1977)
   oxygen [cytoplasm] => oxygen [endoplasmic reticulum]

690. O2 transport (r_1978)
   oxygen [cytoplasm] => oxygen [mitochondrion]

691. O2 transport (r_1979)
   oxygen [extracellular] => oxygen [cytoplasm]

692. O2 transport (r_1980)
   oxygen [cytoplasm] => oxygen [peroxisome]

693. oxidized glutathione uniport (r_1990)
   glutathione disulfide [extracellular] => glutathione disulfide [cytoplasm]
   Genes: OPT1 [A0A0L8RG39_SACEU]

694. phosphate transport (r_2008)
   phosphate [cytoplasm] => phosphate [vacuole]
   Genes: PHO91 [YNR013C]

695. pyrimidine phosphatase (r_2030)
   5-amino-6-(5-phosphoribitylamino)uracil + H2O => 5-amino-6-(D-ribitylamino)uracil + phosphate  (cytoplasm)

696. pyrophosphate transport (r_2032)
   diphosphate [cytoplasm] => diphosphate [mitochondrion]

697. riboflavin transport (r_2040)
   riboflavin [extracellular] => riboflavin [cytoplasm]
   Genes: MCH5 [A0A0L8RHI0_SACEU]

698. ribose transporter (r_2041)
   D-ribose [extracellular] => D-ribose [cytoplasm]
   Genes: A0A0L8RPF3_SACEU or HXT7 [YDR342C] or HXT4 [YHR092C]

699. thiamin phosphatase (r_2064)
   H2O + TMP => phosphate + thiamine  (cytoplasm)
   Genes: DIA3 [A0A0L8RLW3_SACEU]

700. thiamine-phosphate kinase (r_2069)
   ATP + TMP => ADP + TDP  (cytoplasm)

701. thiamine diphosphate transport (r_1269)
   TDP [cytoplasm] => TDP [mitochondrion]
   Genes: TPC1 [A0A0L8RJA4_SACEU]

702. water diffusion (r_2094)
   H2O [cytoplasm] => H2O [endoplasmic reticulum]
   Genes: AQY1 [A0A0L8RE80_SACEU]

703. water diffusion (r_2095)
   H2O [cytoplasm] => H2O [Golgi]

704. water diffusion (r_2096)
   H2O [cytoplasm] => H2O [mitochondrion]

705. water diffusion (r_2097)
   H2O [cytoplasm] => H2O [nucleus]

706. water diffusion (r_2098)
   H2O [cytoplasm] => H2O [peroxisome]

707. water diffusion (r_2099)
   H2O [cytoplasm] => H2O [vacuole]

708. xanthosine transport (r_2103)
   xanthosine [extracellular] => xanthosine [cytoplasm]

709. coenzyme A: cytoplasm to LP (r_2125)
   CoA [cytoplasm] => CoA [lipid particle]

710. proton leak (r_2129)
   H+ [cytoplasm] => H+ [mitochondrion]

711. H+ transport, cytoplasm-ER membrane (r_3525)
   H+ [cytoplasm] => H+ [endoplasmic reticulum membrane]

712. H2O transport, cytoplasm-ER membrane (r_3526)
   H2O [cytoplasm] => H2O [endoplasmic reticulum membrane]
   Genes: AQY1 [A0A0L8RE80_SACEU]

713. CO2 transport, cytoplasm-ER membrane (r_3527)
   CO2 [cytoplasm] => CO2 [endoplasmic reticulum membrane]

714. coenzyme A transport, cytoplasm-ER membrane (r_3528)
   CoA [cytoplasm] => CoA [endoplasmic reticulum membrane]

715. NADPH transport, cytoplasm-ER membrane (r_3529)
   NADPH [cytoplasm] => NADPH [endoplasmic reticulum membrane]

716. O2 transport, cytoplasm-ER membrane (r_3531)
   oxygen [cytoplasm] => oxygen [endoplasmic reticulum membrane]

717. NADH transport, cytoplasm-ER membrane (r_3532)
   NADH [cytoplasm] => NADH [endoplasmic reticulum membrane]

718. NAD transport, cytoplasm-ER membrane (r_3533)
   NAD [cytoplasm] => NAD [endoplasmic reticulum membrane]

719. diphosphate transport, cytoplasm-ER membrane (r_3536)
   diphosphate [cytoplasm] => diphosphate [endoplasmic reticulum membrane]

720. phosphate transport, cytoplasm-ER membrane (r_3537)
   phosphate [cytoplasm] => phosphate [endoplasmic reticulum membrane]

721. CMP transport, cytoplasm-ER membrane (r_3540)
   CMP [cytoplasm] => CMP [endoplasmic reticulum membrane]

722. ATP transport, cytoplasm-ER membrane (r_3543)
   ATP [cytoplasm] => ATP [endoplasmic reticulum membrane]

723. AMP transport, cytoplasm-ER membrane (r_3544)
   AMP [cytoplasm] => AMP [endoplasmic reticulum membrane]

724. NADPH transport, cytoplasm-lipid particle (r_3583)
   NADPH [cytoplasm] => NADPH [lipid particle]

725. ATP transport, cytoplasm-lipid particle (r_3585)
   ATP [cytoplasm] => ATP [lipid particle]

726. AMP transport, cytoplasm-lipid particle (r_3586)
   AMP [cytoplasm] => AMP [lipid particle]

727. diphosphate transport, cytoplasm-lipid particle (r_3587)
   diphosphate [cytoplasm] => diphosphate [lipid particle]

728. H2O transport, cytoplasm-lipid particle (r_3596)
   H2O [cytoplasm] => H2O [lipid particle]

729. ATP transport, cytoplasm-cell envelope (r_3601)
   ATP [cytoplasm] => ATP [cell envelope]

730. ADP transport, cytoplasm-cell envelope (r_3602)
   ADP [cytoplasm] => ADP [cell envelope]

731. H+ transport, cytoplasm-cell envelope (r_3603)
   H+ [cytoplasm] => H+ [cell envelope]

732. H2O transport, cytoplasm-cell envelope (r_3604)
   H2O [cytoplasm] => H2O [cell envelope]
   Genes: AQY1 [A0A0L8RE80_SACEU]

733. phosphate transport, cytoplasm-cell envelope (r_3605)
   phosphate [cytoplasm] => phosphate [cell envelope]
   Genes: PHO87 [A0A0L8RDA1_SACEU] or PHO90 [YJL198W] or PHO84 [A0A0L8RCZ5_SACEU]

734. H2O transport, cytoplasm-vacuolar membrane (r_3648)
   H2O [cytoplasm] => H2O [vacuolar membrane]

735. phosphate transport, cytoplasm-vacuolar membrane (r_3649)
   phosphate [cytoplasm] => phosphate [vacuolar membrane]
   Genes: PHO91 [YNR013C]

736. H+ transport, cytoplasm-vacuolar membrane (r_3650)
   H+ [cytoplasm] => H+ [vacuolar membrane]

737. ATP transport, cytoplasm-vacuolar membrane (r_3651)
   ATP [cytoplasm] => ATP [vacuolar membrane]

738. ADP transport, cytoplasm-vacuolar membrane (r_3652)
   ADP [cytoplasm] => ADP [vacuolar membrane]

739. carbon dioxide transport, cytoplasm-vacuolar membrane (r_3653)
   CO2 [cytoplasm] => CO2 [vacuolar membrane]

740. H2O transport, cytoplasm-Golgi membrane (r_3662)
   H2O [cytoplasm] => H2O [Golgi membrane]

741. phosphate transport, cytoplasm-Golgi membrane (r_3663)
   phosphate [cytoplasm] => phosphate [Golgi membrane]

742. H+ transport, cytoplasm-Golgi membrane (r_3664)
   H+ [cytoplasm] => H+ [Golgi membrane]

743. carbon dioxide transport, cytoplasm-Golgi membrane (r_3665)
   CO2 [cytoplasm] => CO2 [Golgi membrane]

744. ATP transport, cytoplasm-Golgi membrane (r_3666)
   ATP [cytoplasm] => ATP [Golgi membrane]

745. ADP transport, cytoplasm-Golgi membrane (r_3667)
   ADP [cytoplasm] => ADP [Golgi membrane]

746. H2O transport, cytoplasm-mitochondrial membrane (r_3668)
   H2O [cytoplasm] => H2O [mitochondrial membrane]

747. carbon dioxide transport, cytoplasm-mitochondrial membrane (r_3669)
   CO2 [cytoplasm] => CO2 [mitochondrial membrane]

748. coenzyme A transport, mitochondrial membrane-cytoplasm (r_3680)
   CoA [mitochondrial membrane] => CoA [cytoplasm]
   Genes: LEU5 [A0A0L8RAS5_SACEU]

749. phosphate transport, ER-ER membrane (r_3940)
   phosphate [endoplasmic reticulum] => phosphate [endoplasmic reticulum membrane]

750. H+ transport, mitochondrion-mitochondrial membrane (r_3957)
   H+ [mitochondrion] => H+ [mitochondrial membrane]

751. CMP transport, mitochondrion-mitochondrial membrane (r_3959)
   CMP [mitochondrion] => CMP [mitochondrial membrane]
   Genes: RIM2 [A0A0L8RM25_SACEU]

752. phosphate transport, mitochondrion-mitochondrial membrane (r_3961)
   phosphate [mitochondrion] => phosphate [mitochondrial membrane]
   Genes: PIC2 [A0A0L8RKX4_SACEU] or MIR1 [A0A0L8RGW8_SACEU] or DIC1 [A0A0L8RFM0_SACEU]

753. diphosphate transport, mitochondrion-mitochondrial membrane (r_3962)
   diphosphate [mitochondrion] => diphosphate [mitochondrial membrane]

754. non-growth associated maintenance reaction (r_4046)
   ATP + H2O => ADP + H+ + phosphate  (cytoplasm)

755. phytosphingosine [endoplasmic reticulum] SLIME rxn (r_4076)
   phytosphingosine [endoplasmic reticulum] => 0.317513 long-chain base backbone [endoplasmic reticulum] + 0.284483 C18:0 chain [cytoplasm]

756. long-chain base transport (r_4055)
   long-chain base backbone [endoplasmic reticulum] => long-chain base backbone [cytoplasm]

757. lipid chain pseudoreaction (r_4065)
   0.00808584 C16:0 chain + 0.0237302 C16:1 chain + 0.00226632 C18:0 chain + 0.00870664 C18:1 chain => lipid chain  (cytoplasm)

758. lipid pseudoreaction - merge (r_2108)
   lipid backbone + lipid chain => lipid  (cytoplasm)

759. phytosphingosine 1-phosphate [endoplasmic reticulum] SLIME rxn (r_4077)
   phytosphingosine 1-phosphate [endoplasmic reticulum] => 0.397493 long-chain base phosphate backbone [endoplasmic reticulum] + 0.284483 C18:0 chain [cytoplasm]

760. long-chain base phosphate transport (r_4056)
   long-chain base phosphate backbone [endoplasmic reticulum] => long-chain base phosphate backbone [cytoplasm]

761. sphinganine [endoplasmic reticulum] SLIME rxn (r_4078)
   sphinganine [endoplasmic reticulum] => 0.302521 long-chain base backbone [endoplasmic reticulum] + 0.284483 C18:0 chain [cytoplasm]

762. sphinganine 1-phosphate [endoplasmic reticulum] SLIME rxn (r_4079)
   sphinganine 1-phosphate [endoplasmic reticulum] => 0.380485 long-chain base phosphate backbone [endoplasmic reticulum] + 0.284483 C18:0 chain [cytoplasm]

763. sn-2-acyl-1-lysophosphatidylinositol (16:1) [endoplasmic reticulum membrane] SLIME rxn (r_4096)
   sn-2-acyl-1-lysophosphatidylinositol (16:1) [endoplasmic reticulum membrane] => 0.564567 sn-2-acyl-1-lysophosphatidylinositol backbone [endoplasmic reticulum membrane] + 0.254413 C16:1 chain [cytoplasm]

764. sn-2-acyl-1-lysophosphatidylinositol transport (r_4059)
   sn-2-acyl-1-lysophosphatidylinositol backbone [endoplasmic reticulum membrane] => sn-2-acyl-1-lysophosphatidylinositol backbone [cytoplasm]

765. sn-2-acyl-1-lysophosphatidylinositol (18:1) [endoplasmic reticulum membrane] SLIME rxn (r_4097)
   sn-2-acyl-1-lysophosphatidylinositol (18:1) [endoplasmic reticulum membrane] => 0.592621 sn-2-acyl-1-lysophosphatidylinositol backbone [endoplasmic reticulum membrane] + 0.282467 C18:1 chain [cytoplasm]

766. phosphatidylglycerol (1-16:0, 2-16:1) [mitochondrial membrane] SLIME rxn (r_4098)
   phosphatidylglycerol (1-16:0, 2-16:1) [mitochondrial membrane] => 0.720965 phosphatidylglycerol backbone [mitochondrial membrane] + 0.256429 C16:0 chain [cytoplasm] + 0.254413 C16:1 chain [cytoplasm]

767. phosphatidylglycerol transport (r_4060)
   phosphatidylglycerol backbone [mitochondrial membrane] => phosphatidylglycerol backbone [cytoplasm]

768. phosphatidylglycerol (1-16:1, 2-16:1) [mitochondrial membrane] SLIME rxn (r_4099)
   phosphatidylglycerol (1-16:1, 2-16:1) [mitochondrial membrane] => 0.71895 phosphatidylglycerol backbone [mitochondrial membrane] + 0.508826 C16:1 chain [cytoplasm]

769. phosphatidylglycerol (1-18:0, 2-16:1) [mitochondrial membrane] SLIME rxn (r_4100)
   phosphatidylglycerol (1-18:0, 2-16:1) [mitochondrial membrane] => 0.749019 phosphatidylglycerol backbone [mitochondrial membrane] + 0.254413 C16:1 chain [cytoplasm] + 0.284483 C18:0 chain [cytoplasm]

770. phosphatidylglycerol (1-18:1, 2-16:1) [mitochondrial membrane] SLIME rxn (r_4101)
   phosphatidylglycerol (1-18:1, 2-16:1) [mitochondrial membrane] => 0.747003 phosphatidylglycerol backbone [mitochondrial membrane] + 0.254413 C16:1 chain [cytoplasm] + 0.282467 C18:1 chain [cytoplasm]

771. phosphatidylglycerol (1-16:0, 2-18:1) [mitochondrial membrane] SLIME rxn (r_4102)
   phosphatidylglycerol (1-16:0, 2-18:1) [mitochondrial membrane] => 0.749019 phosphatidylglycerol backbone [mitochondrial membrane] + 0.256429 C16:0 chain [cytoplasm] + 0.282467 C18:1 chain [cytoplasm]

772. phosphatidylglycerol (1-16:1, 2-18:1) [mitochondrial membrane] SLIME rxn (r_4103)
   phosphatidylglycerol (1-16:1, 2-18:1) [mitochondrial membrane] => 0.747003 phosphatidylglycerol backbone [mitochondrial membrane] + 0.254413 C16:1 chain [cytoplasm] + 0.282467 C18:1 chain [cytoplasm]

773. cardiolipin (1-16:0, 2-16:1, 3-16:0, 4-16:1) [mitochondrial membrane] SLIME rxn (r_4104)
   cardiolipin (1-16:0, 2-16:1, 3-16:0, 4-16:1) [mitochondrial membrane] => 1.35185 cardiolipin backbone [mitochondrial membrane] + 0.512858 C16:0 chain [cytoplasm] + 0.508826 C16:1 chain [cytoplasm]

774. cardiolipin transport (r_4061)
   cardiolipin backbone [mitochondrial membrane] => cardiolipin backbone [cytoplasm]

775. cardiolipin (1-16:0, 2-16:1, 3-16:1, 4-16:1) [mitochondrial membrane] SLIME rxn (r_4105)
   cardiolipin (1-16:0, 2-16:1, 3-16:1, 4-16:1) [mitochondrial membrane] => 1.34782 cardiolipin backbone [mitochondrial membrane] + 0.256429 C16:0 chain [cytoplasm] + 0.763239 C16:1 chain [cytoplasm]

776. cardiolipin (1-16:0, 2-16:1, 3-18:0, 4-16:1) [mitochondrial membrane] SLIME rxn (r_4106)
   cardiolipin (1-16:0, 2-16:1, 3-18:0, 4-16:1) [mitochondrial membrane] => 1.37991 cardiolipin backbone [mitochondrial membrane] + 0.256429 C16:0 chain [cytoplasm] + 0.508826 C16:1 chain [cytoplasm] + 0.284483 C18:0 chain [cytoplasm]

777. cardiolipin (1-16:0, 2-16:1, 3-18:1, 4-16:1) [mitochondrial membrane] SLIME rxn (r_4107)
   cardiolipin (1-16:0, 2-16:1, 3-18:1, 4-16:1) [mitochondrial membrane] => 1.37587 cardiolipin backbone [mitochondrial membrane] + 0.256429 C16:0 chain [cytoplasm] + 0.508826 C16:1 chain [cytoplasm] + 0.282467 C18:1 chain [cytoplasm]

778. cardiolipin (1-16:0, 2-16:1, 3-16:0, 4-18:1) [mitochondrial membrane] SLIME rxn (r_4108)
   cardiolipin (1-16:0, 2-16:1, 3-16:0, 4-18:1) [mitochondrial membrane] => 1.37991 cardiolipin backbone [mitochondrial membrane] + 0.512858 C16:0 chain [cytoplasm] + 0.254413 C16:1 chain [cytoplasm] + 0.282467 C18:1 chain [cytoplasm]

779. cardiolipin (1-16:0, 2-16:1, 3-16:1, 4-18:1) [mitochondrial membrane] SLIME rxn (r_4109)
   cardiolipin (1-16:0, 2-16:1, 3-16:1, 4-18:1) [mitochondrial membrane] => 1.37587 cardiolipin backbone [mitochondrial membrane] + 0.256429 C16:0 chain [cytoplasm] + 0.508826 C16:1 chain [cytoplasm] + 0.282467 C18:1 chain [cytoplasm]

780. cardiolipin (1-16:1, 2-16:1, 3-16:0, 4-16:1) [mitochondrial membrane] SLIME rxn (r_4110)
   cardiolipin (1-16:1, 2-16:1, 3-16:0, 4-16:1) [mitochondrial membrane] => 1.34984 cardiolipin backbone [mitochondrial membrane] + 0.256429 C16:0 chain [cytoplasm] + 0.763239 C16:1 chain [cytoplasm]

781. cardiolipin (1-16:1, 2-16:1, 3-16:1, 4-16:1) [mitochondrial membrane] SLIME rxn (r_4111)
   cardiolipin (1-16:1, 2-16:1, 3-16:1, 4-16:1) [mitochondrial membrane] => 1.3458 cardiolipin backbone [mitochondrial membrane] + 1.01765 C16:1 chain [cytoplasm]

782. cardiolipin (1-16:1, 2-16:1, 3-18:0, 4-16:1) [mitochondrial membrane] SLIME rxn (r_4112)
   cardiolipin (1-16:1, 2-16:1, 3-18:0, 4-16:1) [mitochondrial membrane] => 1.37789 cardiolipin backbone [mitochondrial membrane] + 0.763239 C16:1 chain [cytoplasm] + 0.284483 C18:0 chain [cytoplasm]

783. cardiolipin (1-16:1, 2-16:1, 3-18:1, 4-16:1) [mitochondrial membrane] SLIME rxn (r_4113)
   cardiolipin (1-16:1, 2-16:1, 3-18:1, 4-16:1) [mitochondrial membrane] => 1.37386 cardiolipin backbone [mitochondrial membrane] + 0.763239 C16:1 chain [cytoplasm] + 0.282467 C18:1 chain [cytoplasm]

784. cardiolipin (1-16:1, 2-16:1, 3-16:0, 4-18:1) [mitochondrial membrane] SLIME rxn (r_4114)
   cardiolipin (1-16:1, 2-16:1, 3-16:0, 4-18:1) [mitochondrial membrane] => 1.37789 cardiolipin backbone [mitochondrial membrane] + 0.256429 C16:0 chain [cytoplasm] + 0.508826 C16:1 chain [cytoplasm] + 0.282467 C18:1 chain [cytoplasm]

785. cardiolipin (1-16:1, 2-16:1, 3-16:1, 4-18:1) [mitochondrial membrane] SLIME rxn (r_4115)
   cardiolipin (1-16:1, 2-16:1, 3-16:1, 4-18:1) [mitochondrial membrane] => 1.37386 cardiolipin backbone [mitochondrial membrane] + 0.763239 C16:1 chain [cytoplasm] + 0.282467 C18:1 chain [cytoplasm]

786. cardiolipin (1-18:0, 2-16:1, 3-16:0, 4-16:1) [mitochondrial membrane] SLIME rxn (r_4116)
   cardiolipin (1-18:0, 2-16:1, 3-16:0, 4-16:1) [mitochondrial membrane] => 1.37991 cardiolipin backbone [mitochondrial membrane] + 0.256429 C16:0 chain [cytoplasm] + 0.508826 C16:1 chain [cytoplasm] + 0.284483 C18:0 chain [cytoplasm]

787. cardiolipin (1-18:0, 2-16:1, 3-16:1, 4-16:1) [mitochondrial membrane] SLIME rxn (r_4117)
   cardiolipin (1-18:0, 2-16:1, 3-16:1, 4-16:1) [mitochondrial membrane] => 1.37587 cardiolipin backbone [mitochondrial membrane] + 0.763239 C16:1 chain [cytoplasm] + 0.284483 C18:0 chain [cytoplasm]

788. cardiolipin (1-18:0, 2-16:1, 3-18:0, 4-16:1) [mitochondrial membrane] SLIME rxn (r_4118)
   cardiolipin (1-18:0, 2-16:1, 3-18:0, 4-16:1) [mitochondrial membrane] => 1.40796 cardiolipin backbone [mitochondrial membrane] + 0.508826 C16:1 chain [cytoplasm] + 0.568965 C18:0 chain [cytoplasm]

789. cardiolipin (1-18:0, 2-16:1, 3-18:1, 4-16:1) [mitochondrial membrane] SLIME rxn (r_4119)
   cardiolipin (1-18:0, 2-16:1, 3-18:1, 4-16:1) [mitochondrial membrane] => 1.40393 cardiolipin backbone [mitochondrial membrane] + 0.508826 C16:1 chain [cytoplasm] + 0.284483 C18:0 chain [cytoplasm] + 0.282467 C18:1 chain [cytoplasm]

790. cardiolipin (1-18:0, 2-16:1, 3-16:0, 4-18:1) [mitochondrial membrane] SLIME rxn (r_4120)
   cardiolipin (1-18:0, 2-16:1, 3-16:0, 4-18:1) [mitochondrial membrane] => 1.40796 cardiolipin backbone [mitochondrial membrane] + 0.256429 C16:0 chain [cytoplasm] + 0.254413 C16:1 chain [cytoplasm] + 0.284483 C18:0 chain [cytoplasm] + 0.282467 C18:1 chain [cytoplasm]

791. cardiolipin (1-18:0, 2-16:1, 3-16:1, 4-18:1) [mitochondrial membrane] SLIME rxn (r_4121)
   cardiolipin (1-18:0, 2-16:1, 3-16:1, 4-18:1) [mitochondrial membrane] => 1.40393 cardiolipin backbone [mitochondrial membrane] + 0.508826 C16:1 chain [cytoplasm] + 0.284483 C18:0 chain [cytoplasm] + 0.282467 C18:1 chain [cytoplasm]

792. cardiolipin (1-18:1, 2-16:1, 3-16:0, 4-16:1) [mitochondrial membrane] SLIME rxn (r_4122)
   cardiolipin (1-18:1, 2-16:1, 3-16:0, 4-16:1) [mitochondrial membrane] => 1.37789 cardiolipin backbone [mitochondrial membrane] + 0.256429 C16:0 chain [cytoplasm] + 0.508826 C16:1 chain [cytoplasm] + 0.282467 C18:1 chain [cytoplasm]

793. cardiolipin (1-18:1, 2-16:1, 3-16:1, 4-16:1) [mitochondrial membrane] SLIME rxn (r_4123)
   cardiolipin (1-18:1, 2-16:1, 3-16:1, 4-16:1) [mitochondrial membrane] => 1.37386 cardiolipin backbone [mitochondrial membrane] + 0.763239 C16:1 chain [cytoplasm] + 0.282467 C18:1 chain [cytoplasm]

794. cardiolipin (1-18:1, 2-16:1, 3-18:0, 4-16:1) [mitochondrial membrane] SLIME rxn (r_4124)
   cardiolipin (1-18:1, 2-16:1, 3-18:0, 4-16:1) [mitochondrial membrane] => 1.40594 cardiolipin backbone [mitochondrial membrane] + 0.508826 C16:1 chain [cytoplasm] + 0.284483 C18:0 chain [cytoplasm] + 0.282467 C18:1 chain [cytoplasm]

795. cardiolipin (1-18:1, 2-16:1, 3-18:1, 4-16:1) [mitochondrial membrane] SLIME rxn (r_4125)
   cardiolipin (1-18:1, 2-16:1, 3-18:1, 4-16:1) [mitochondrial membrane] => 1.40191 cardiolipin backbone [mitochondrial membrane] + 0.508826 C16:1 chain [cytoplasm] + 0.564934 C18:1 chain [cytoplasm]

796. cardiolipin (1-18:1, 2-16:1, 3-16:0, 4-18:1) [mitochondrial membrane] SLIME rxn (r_4126)
   cardiolipin (1-18:1, 2-16:1, 3-16:0, 4-18:1) [mitochondrial membrane] => 1.40594 cardiolipin backbone [mitochondrial membrane] + 0.256429 C16:0 chain [cytoplasm] + 0.254413 C16:1 chain [cytoplasm] + 0.564934 C18:1 chain [cytoplasm]

797. cardiolipin (1-18:1, 2-16:1, 3-16:1, 4-18:1) [mitochondrial membrane] SLIME rxn (r_4127)
   cardiolipin (1-18:1, 2-16:1, 3-16:1, 4-18:1) [mitochondrial membrane] => 1.40191 cardiolipin backbone [mitochondrial membrane] + 0.508826 C16:1 chain [cytoplasm] + 0.564934 C18:1 chain [cytoplasm]

798. cardiolipin (1-16:0, 2-18:1, 3-16:0, 4-16:1) [mitochondrial membrane] SLIME rxn (r_4128)
   cardiolipin (1-16:0, 2-18:1, 3-16:0, 4-16:1) [mitochondrial membrane] => 1.37991 cardiolipin backbone [mitochondrial membrane] + 0.512858 C16:0 chain [cytoplasm] + 0.254413 C16:1 chain [cytoplasm] + 0.282467 C18:1 chain [cytoplasm]

799. cardiolipin (1-16:0, 2-18:1, 3-16:1, 4-16:1) [mitochondrial membrane] SLIME rxn (r_4129)
   cardiolipin (1-16:0, 2-18:1, 3-16:1, 4-16:1) [mitochondrial membrane] => 1.37587 cardiolipin backbone [mitochondrial membrane] + 0.256429 C16:0 chain [cytoplasm] + 0.508826 C16:1 chain [cytoplasm] + 0.282467 C18:1 chain [cytoplasm]

800. cardiolipin (1-16:0, 2-18:1, 3-18:0, 4-16:1) [mitochondrial membrane] SLIME rxn (r_4130)
   cardiolipin (1-16:0, 2-18:1, 3-18:0, 4-16:1) [mitochondrial membrane] => 1.40796 cardiolipin backbone [mitochondrial membrane] + 0.256429 C16:0 chain [cytoplasm] + 0.254413 C16:1 chain [cytoplasm] + 0.284483 C18:0 chain [cytoplasm] + 0.282467 C18:1 chain [cytoplasm]

801. cardiolipin (1-16:0, 2-18:1, 3-18:1, 4-16:1) [mitochondrial membrane] SLIME rxn (r_4131)
   cardiolipin (1-16:0, 2-18:1, 3-18:1, 4-16:1) [mitochondrial membrane] => 1.40393 cardiolipin backbone [mitochondrial membrane] + 0.256429 C16:0 chain [cytoplasm] + 0.254413 C16:1 chain [cytoplasm] + 0.564934 C18:1 chain [cytoplasm]

802. cardiolipin (1-16:0, 2-18:1, 3-16:0, 4-18:1) [mitochondrial membrane] SLIME rxn (r_4132)
   cardiolipin (1-16:0, 2-18:1, 3-16:0, 4-18:1) [mitochondrial membrane] => 1.40796 cardiolipin backbone [mitochondrial membrane] + 0.512858 C16:0 chain [cytoplasm] + 0.564934 C18:1 chain [cytoplasm]

803. cardiolipin (1-16:0, 2-18:1, 3-16:1, 4-18:1) [mitochondrial membrane] SLIME rxn (r_4133)
   cardiolipin (1-16:0, 2-18:1, 3-16:1, 4-18:1) [mitochondrial membrane] => 1.40393 cardiolipin backbone [mitochondrial membrane] + 0.256429 C16:0 chain [cytoplasm] + 0.254413 C16:1 chain [cytoplasm] + 0.564934 C18:1 chain [cytoplasm]